# Two-component system - Streptomyces qinzhouensis
KEGG pathway sqz02020
Organism: Streptomyces qinzhouensis (Prokaryotes > Bacteria > Actinomycetota > Streptomyces)
Projected from a reference pathway through KEGG orthologs, so not all of it need apply to this organism.
Class: Environmental Information Processing > Signal transduction

Interactions and regulation (reference wiring, genes placed by orthology)
* Key: -> activation, -| inhibition, => induced expression, =| repressed expression, --- binding, -+- dissociation, ..> indirect effect, -/- lost interaction, ... state change.
* Orthophosphate is linked to FQU76_14715 [senX3] (relation type not given)
* FQU76_14715 [senX3] -> FQU76_14710 [regX3] (phosphorylation)
* FQU76_14710 [regX3] => pstS; FQU76_14715 [senX3]
* Potassium cation -> FQU76_03955 [kdpD]/FQU76_26605 [kdpD]
* FQU76_03955 [kdpD]/FQU76_26605 [kdpD] -> FQU76_03960 [kdpE]/FQU76_26600 [kdpE] (phosphorylation)
* FQU76_03960 [kdpE]/FQU76_26600 [kdpE] => kdpA; kdpB; FQU76_28960 [kdpC]
* FQU76_15580 [desK] -> FQU76_08300 [desR]/FQU76_15585 [desR] (phosphorylation)
* FQU76_15000 [mprB] -> FQU76_14995 [mprA] (phosphorylation)
* FQU76_14995 [mprA] => FQU76_07465 [pepD] group (FQU76_07465 [pepD], FQU76_14990 [pepD], FQU76_16015 [pepD], FQU76_22845 [pepD])
* CO is linked to FQU76_16170 [devS] (relation type not given)
* FQU76_16170 [devS] -> FQU76_16830 [devR] (phosphorylation)
* Nitric oxide is linked to FQU76_16170 [devS] (relation type not given)
* FQU76_02610 [mtrB] group (FQU76_02610 [mtrB], FQU76_11305 [mtrB], FQU76_21575 [mtrB], FQU76_31830 [mtrB]) -> FQU76_11310 [mtrA] (phosphorylation)
* FQU76_11310 [mtrA] => dnaA
* FQU76_25015 [glnD] -> FQU76_25010 [glnB]

Genes
* FQU76_06935: alkaline phosphatase [K01113; EC 3.1.3.1]
* FQU76_08155: alkaline phosphatase [K01113; EC 3.1.3.1]
* FQU76_14715: two-component sensor histidine kinase [K07768; EC 2.7.13.3]
* FQU76_14710: response regulator transcription factor [K07776]
* pstS (FQU76_15045): phosphate ABC transporter substrate-binding protein PstS [K02040]
* whiG (FQU76_25105): RNA polymerase sigma factor WhiG [K02405]
* FQU76_03955: sensor histidine kinase KdpD [K07646; EC 2.7.13.3]
* FQU76_26605: sensor histidine kinase KdpD [K07646; EC 2.7.13.3]
* FQU76_03960: response regulator transcription factor [K07667]
* FQU76_26600: response regulator [K07667]
* kdpA (FQU76_28950): potassium-transporting ATPase subunit KdpA [K01546]
* kdpB (FQU76_28955): potassium-transporting ATPase subunit KdpB [K01547; EC 7.2.2.6]
* kdpB (FQU76_32540): potassium-transporting ATPase subunit KdpB [K01547; EC 7.2.2.6]
* FQU76_28960: potassium-transporting ATPase subunit C [K01548]
* FQU76_05350: tripartite tricarboxylate transporter permease [K07793]
* FQU76_05355: tripartite tricarboxylate transporter TctB family protein [K07794]
* FQU76_05360: tripartite tricarboxylate transporter substrate binding protein [K07795]
* FQU76_06265: heme A synthase [K02259; EC 1.17.99.9]
* FQU76_15000: HAMP domain-containing histidine kinase [K07653; EC 2.7.13.3]
* FQU76_14995: response regulator transcription factor [K07669]
* FQU76_07465: PDZ domain-containing protein [K08372; EC 3.4.21.-]
* FQU76_14990: trypsin-like serine protease [K08372; EC 3.4.21.-]
* FQU76_16015: PDZ domain-containing protein [K08372; EC 3.4.21.-]
* FQU76_22845: PDZ domain-containing protein [K08372; EC 3.4.21.-]
* FQU76_02610: HAMP domain-containing protein [K07654; EC 2.7.13.3]
* FQU76_11305: HAMP domain-containing histidine kinase [K07654; EC 2.7.13.3]
* FQU76_21575: HAMP domain-containing histidine kinase [K07654; EC 2.7.13.3]
* FQU76_31830: HAMP domain-containing histidine kinase [K07654; EC 2.7.13.3]
* FQU76_11310: response regulator transcription factor [K07670]
* dnaA (FQU76_16445): chromosomal replication initiator protein DnaA [K02313]
* FQU76_07960: hypothetical protein [K18353]
* FQU76_28935: endonuclease/exonuclease/phosphatase family protein [K18353]
* FQU76_31785: hypothetical protein [K18353]
* FQU76_24365: lantibiotic dehydratase [K20483; EC 3.13.2.4]
* FQU76_02530: subtilin biosynthesis protein spaC [K20484; EC 3.13.2.4]
* FQU76_24370: lantibiotic modifying enzyme [K20484; EC 3.13.2.4]
* FQU76_06780: CoA ester lyase [K01644; EC 4.1.3.34]
* FQU76_28245: CoA ester lyase [K01644; EC 4.1.3.34]
* FQU76_11105: NAD-dependent malic enzyme [K00027; EC 1.1.1.38]
* FQU76_23390: NADP-dependent malic enzyme [K00027; EC 1.1.1.38]
* FQU76_01535: nucleotide sugar dehydrogenase [K00066; EC 1.1.1.132]
* FQU76_05720: response regulator transcription factor [K07684]
* FQU76_15580: sensor histidine kinase [K07778; EC 2.7.13.3]
* FQU76_08300: response regulator transcription factor [K07693]
* FQU76_15585: response regulator transcription factor [K07693]
* FQU76_16170: GAF domain-containing protein [K07682; EC 2.7.13.3]
* FQU76_16830: response regulator transcription factor [K07695]
* FQU76_22355: hypothetical protein [K02651]
* cpaB (FQU76_22315): Flp pilus assembly protein CpaB [K02279]
* FQU76_22320: MinD/ParA family protein [K02282]
* FQU76_18345: TadA family conjugal transfer-associated ATPase [K02283; EC 7.4.2.8]
* FQU76_22335: CpaF family protein [K02283; EC 7.4.2.8]
* FQU76_18350: hypothetical protein [K12510]
* FQU76_22345: hypothetical protein [K12510]
* FQU76_18355: type II secretion protein F [K12511]
* FQU76_22350: type II secretion system F family protein [K12511]
* FQU76_25015: [protein-PII] uridylyltransferase [K00990; EC 2.7.7.59]
* FQU76_25010: P-II family nitrogen regulator [K04751]
* FQU76_04810: glutamine synthetase [K01915; EC 6.3.1.2]
* glnA (FQU76_07595): type I glutamate--ammonia ligase [K01915; EC 6.3.1.2]
* FQU76_07655: glutamine synthetase [K01915; EC 6.3.1.2]
* FQU76_07905: glutamine synthetase [K01915; EC 6.3.1.2]
* FQU76_19835: glutamine synthetase [K01915; EC 6.3.1.2]
* FQU76_00850: thiolase domain-containing protein [K00626; EC 2.3.1.9]
* FQU76_12030: acetyl-CoA C-acetyltransferase [K00626; EC 2.3.1.9]
* FQU76_23950: acetyl-CoA C-acetyltransferase [K00626; EC 2.3.1.9]
* FQU76_29150: acetyl-CoA C-acetyltransferase [K00626; EC 2.3.1.9]
* FQU76_24080: cation:dicarboxylase symporter family transporter [K11103]
* FQU76_02345: hydrogenase expression protein HypE [K06282; EC 1.12.99.6]
* FQU76_02350: hydrogenase [K06281; EC 1.12.99.6]
* FQU76_18270: Crp/Fnr family transcriptional regulator [K10914]
* FQU76_26485: Crp/Fnr family transcriptional regulator [K10914]
* FQU76_16185: cytochrome ubiquinol oxidase subunit I [K00425; EC 7.1.1.7]
* cydB (FQU76_16180): cytochrome d ubiquinol oxidase subunit II [K00426; EC 7.1.1.7]
* FQU76_07790: low molecular weight phosphotyrosine protein phosphatase [K25307; EC 3.1.3.48]
* FQU76_23785: protein-tyrosine-phosphatase [K25307; EC 3.1.3.48]
* FQU76_00710: hypothetical protein [K01179; EC 3.2.1.4]
* FQU76_32720: glycoside hydrolase family 5 protein [K01179; EC 3.2.1.4]
